Lipoprotein biosynthesis (diacylglyceryl transfer) in Amycolatopsis saalfeldensis

Class: Protein modification. Proteins placed by automatic annotation (unreviewed entries).

Member: phosphatidylglycerol--prolipoprotein diacylglyceryl transferase (EC 2.5.1.145). Genes: lgt (SAMN04489732_10686, A0A1H8WZ11)
  L-cysteinyl-[prolipoprotein] + a 1,2-diacyl-sn-glycero-3-phospho-(1'-sn-glycerol) = an S-1,2-diacyl-sn-glyceryl-L-cysteinyl-[prolipoprotein] + sn-glycerol 1-phosphate + H(+) [RHEA:56712]
